Isopentenyl diphosphate biosynthesis via mevalonate pathway in Medicago truncatula

Class: Isoprenoid biosynthesis. Proteins placed by automatic annotation (unreviewed entries).

Sub-pathway: isopentenyl diphosphate from (R)-mevalonate
Step 1 of 3: mevalonate kinase (EC 2.7.1.36). Genes: MTR_7g113660 (Q2HTL9)
  (R)-mevalonate + ATP = (R)-5-phosphomevalonate + ADP + H(+) [RHEA:17065]

Not placed at a step:
Other members. Genes: MTR_3g091190 (G7J6T9), MTR_6g004430 (I3SE96), A0A072UG51
